Histidine biosynthesis in Fastidiosipila sanguinis CCUG 47711

Genome GCF_002998295.1 (Clostridia); 1 of 11 orthologous groups present.

- PrsA, Phosphoribosylpyrophosphate synthetase (COG0462; EC 2.7.6.1): C5Q98_RS03140 (WP_106013067.1, 382 aa), C5Q98_RS03145 (WP_106012269.1, 413 aa)
  D-ribose 5-phosphate + ATP = 5-phospho-alpha-D-ribose 1-diphosphate + AMP + H(+)
Not found in this genome: HisG (COG0040), HisI2 (COG0140), HisI1 (COG0139), HisA (COG0106), HisF (COG0107), HisH (COG0118), HisB2 (COG0131), HisB1/GmhB (COG0241), HIS2 (COG1387), HisD (COG0141)
